# Citrate cycle (TCA cycle) - Devosia polycyclovorans
KEGG pathway dpv00020
Organism: Devosia polycyclovorans (Prokaryotes > Bacteria > Alphaproteobacteria > Devosia)
Derived from the reference map by orthology, which does not show that the pathway is active here.
Class: Metabolism > Carbohydrate metabolism

## Citrate cycle (TCA cycle, Krebs cycle) (module M00009, complete in this genome)
(1) Acetyl-CoA + Oxaloacetate <=> Citrate. Citrate + CoA <=> Acetyl-CoA + H2O + Oxaloacetate (R00351, EC 2.3.3.1, 2.3.3.5). Catalysed by citrate synthase: gltA (ACE4RL_12380), ACE4RL_16685, ACE4RL_16690; 2-methylcitrate synthase: prpC (ACE4RL_00745).
(2) Citrate <=> Isocitrate. Citrate <=> cis-Aconitate + H2O (R01325, EC 4.2.1.3). Catalysed by aconitate hydratase 2 / 2-methylisocitrate dehydratase: ACE4RL_05810; aconitate hydratase A / 2-methylisocitrate dehydratase: acnA (ACE4RL_02730). Then: Isocitrate <=> cis-Aconitate + H2O (R01900, EC 4.2.1.3). Catalysed by aconitate hydratase 2 / 2-methylisocitrate dehydratase: ACE4RL_05810; aconitate hydratase A / 2-methylisocitrate dehydratase: acnA. Alternatively: Citrate <=> Isocitrate (R01324, EC 4.2.1.3). Catalysed by aconitate hydratase 2 / 2-methylisocitrate dehydratase: ACE4RL_05810; aconitate hydratase A / 2-methylisocitrate dehydratase: acnA.
(3) Isocitrate => 2-Oxoglutarate. Isocitrate + NADP+ <=> Oxalosuccinate + NADPH + H+ (R01899, EC 1.1.1.42). Catalysed by isocitrate dehydrogenase: ACE4RL_09930. Then: Oxalosuccinate <=> 2-Oxoglutarate + CO2 (R00268, EC 1.1.1.42). Catalysed by isocitrate dehydrogenase: ACE4RL_09930. Alternatively: Isocitrate + NADP+ <=> 2-Oxoglutarate + CO2 + NADPH + H+ (R00267, EC 1.1.1.42). Catalysed by isocitrate dehydrogenase: ACE4RL_09930.
(4) 2-Oxoglutarate + Enzyme N6-(lipoyl)lysine => [Dihydrolipoyllysine-residue succinyltransferase] S-succinyldihydrolipoyllysine. 2-Oxoglutarate + Thiamin diphosphate <=> 3-Carboxy-1-hydroxypropyl-ThPP + CO2 (R00621, EC 1.2.4.2). Catalysed by 2-oxoglutarate dehydrogenase E1 component: ACE4RL_07415. Then: 3-Carboxy-1-hydroxypropyl-ThPP + Enzyme N6-(lipoyl)lysine <=> [Dihydrolipoyllysine-residue succinyltransferase] S-succinyldihydrolipoyllysine + Thiamin diphosphate (R03316, EC 1.2.4.2). Catalysed by 2-oxoglutarate dehydrogenase E1 component: ACE4RL_07415. Alternatively: 2-Oxoglutarate + Enzyme N6-(lipoyl)lysine <=> [Dihydrolipoyllysine-residue succinyltransferase] S-succinyldihydrolipoyllysine + CO2 (R01700, EC 1.2.4.2). Catalysed by 2-oxoglutarate dehydrogenase E1 component: ACE4RL_07415.
(5) [Dihydrolipoyllysine-residue succinyltransferase] S-succinyldihydrolipoyllysine <=> Succinyl-CoA + Enzyme N6-(dihydrolipoyl)lysine. Succinyl-CoA + Enzyme N6-(dihydrolipoyl)lysine <=> CoA + [Dihydrolipoyllysine-residue succinyltransferase] S-succinyldihydrolipoyllysine (R02570, EC 2.3.1.61). Catalysed by 2-oxoglutarate dehydrogenase E2 component (dihydrolipoamide succinyltransferase): odhB (ACE4RL_07420).
(6) Enzyme N6-(dihydrolipoyl)lysine <=> Enzyme N6-(lipoyl)lysine. Enzyme N6-(dihydrolipoyl)lysine + NAD+ <=> Enzyme N6-(lipoyl)lysine + NADH + H+ (R07618, EC 1.8.1.4). Catalysed by dihydrolipoyl dehydrogenase: lpdA (ACE4RL_07440), lpdA (ACE4RL_12115).
(7) Succinyl-CoA <=> Succinate. ATP + Succinate + CoA <=> ADP + Orthophosphate + Succinyl-CoA (R00405, EC 6.2.1.5). Catalysed by succinyl-CoA synthetase alpha subunit: sucD (ACE4RL_07410); succinyl-CoA synthetase beta subunit: sucC (ACE4RL_07400).
(8) Succinate <=> Fumarate. Quinone + Succinate <=> Hydroquinone + Fumarate (R02164, EC 1.3.5.1). Catalysed by succinate dehydrogenase flavoprotein subunit: sdhA (ACE4RL_02890); succinate dehydrogenase iron-sulfur subunit: ACE4RL_02900; succinate dehydrogenase cytochrome b subunit: sdhC (ACE4RL_02880); succinate dehydrogenase membrane anchor subunit: sdhD (ACE4RL_02885).
(9) Fumarate <=> (S)-Malate. (S)-Malate <=> Fumarate + H2O (R01082, EC 4.2.1.2). Catalysed by fumarate hydratase, class II: fumC (ACE4RL_03685).
(10) (S)-Malate <=> Oxaloacetate. (S)-Malate + NAD+ <=> Oxaloacetate + NADH + H+ (R00342, EC 1.1.1.37). Catalysed by malate dehydrogenase: mdh (ACE4RL_07395).

## Pyruvate oxidation, pyruvate => acetyl-CoA (module M00307, complete in this genome)
(1) Pyruvate + Thiamin diphosphate => 2-(alpha-Hydroxyethyl)thiamine diphosphate. Pyruvate + Thiamin diphosphate <=> 2-(alpha-Hydroxyethyl)thiamine diphosphate + CO2 (R00014, EC 1.2.4.1). Catalysed by pyruvate dehydrogenase E1 component subunit alpha: pdhA (ACE4RL_12090); pyruvate dehydrogenase E1 component subunit beta: ACE4RL_12100; pyruvate dehydrogenase E1 component: ACE4RL_15945.
(2) 2-(alpha-Hydroxyethyl)thiamine diphosphate + Enzyme N6-(lipoyl)lysine <=> [Dihydrolipoyllysine-residue acetyltransferase] S-acetyldihydrolipoyllysine + Thiamin diphosphate (R03270, EC 1.2.4.1). Catalysed by pyruvate dehydrogenase E1 component subunit alpha: pdhA; pyruvate dehydrogenase E1 component subunit beta: ACE4RL_12100; pyruvate dehydrogenase E1 component: ACE4RL_15945.
(3) [Dihydrolipoyllysine-residue acetyltransferase] S-acetyldihydrolipoyllysine <=> Acetyl-CoA + Enzyme N6-(dihydrolipoyl)lysine. Acetyl-CoA + Enzyme N6-(dihydrolipoyl)lysine <=> CoA + [Dihydrolipoyllysine-residue acetyltransferase] S-acetyldihydrolipoyllysine (R02569, EC 2.3.1.12). Catalysed by pyruvate dehydrogenase E2 component (dihydrolipoyllysine-residue acetyltransferase): ACE4RL_12105.
  Alternative to steps 1-3: Pyruvate => Acetyl-CoA. Pyruvate + CoA + NAD+ <=> Acetyl-CoA + CO2 + NADH + H+ (R00209, EC 1.2.1.104). Catalysed by pyruvate dehydrogenase E1 component subunit alpha: pdhA; pyruvate dehydrogenase E1 component subunit beta: ACE4RL_12100; pyruvate dehydrogenase E1 component: ACE4RL_15945; dihydrolipoyl dehydrogenase: lpdA; pyruvate dehydrogenase E2 component (dihydrolipoyllysine-residue acetyltransferase): ACE4RL_12105.
(4) Enzyme N6-(dihydrolipoyl)lysine <=> Enzyme N6-(lipoyl)lysine. Reaction R07618 (lpdA), as in step 6 of module M00009.

## Further reactions
  Oxaloacetate => Phosphoenolpyruvate. ATP + Oxaloacetate <=> ADP + Phosphoenolpyruvate + CO2 (R00341, EC 4.1.1.49). Catalysed by phosphoenolpyruvate carboxykinase (ATP): pckA (ACE4RL_00710).
  Pyruvate => Oxaloacetate. ATP + Pyruvate + HCO3- <=> ADP + Orthophosphate + Oxaloacetate (R00344, EC 6.4.1.1). Catalysed by pyruvate carboxylase: pyc (ACE4RL_03625).

## Modules complete in this genome
  Citrate cycle, first carbon oxidation, oxaloacetate => 2-oxoglutarate (M00010)
  Citrate cycle, second carbon oxidation, 2-oxoglutarate => oxaloacetate (M00011)
  Gluconeogenesis, oxaloacetate => fructose-6P (M00003)
  Citrate cycle (TCA cycle, Krebs cycle) (M00009)
  Pyruvate oxidation, pyruvate => acetyl-CoA (M00307)
  Methylcitrate cycle (M00982)
